NAD(+) biosynthesis in Rhodococcus xishaensis

Class: Cofactor biosynthesis. Proteins placed by automatic annotation (unreviewed entries).

Sub-pathway: iminoaspartate from L-aspartate (oxidase route)
Step 1 of 1: L-aspartate oxidase (EC 1.4.3.16). Genes: EGT50_03985 (A0A3S3ZQ48)
  L-aspartate + O2 = iminosuccinate + H2O2 [RHEA:25876]

Sub-pathway: nicotinate D-ribonucleotide from nicotinate
Step 1 of 1: nicotinate phosphoribosyltransferase (EC 6.3.4.21). Genes: EGT50_04575 (A0A3S3AG37)
  5-phospho-alpha-D-ribose 1-diphosphate + nicotinate + ATP + H2O = nicotinate beta-D-ribonucleotide + ADP + phosphate + diphosphate [RHEA:36163]

Sub-pathway: quinolinate from iminoaspartate
Step 1 of 1: quinolinate synthase (EC 2.5.1.72). Genes: nadA (EGT50_03980, A0A3S3E5C2)
  iminosuccinate + dihydroxyacetone phosphate = quinolinate + phosphate + 2 H2O + H(+) [RHEA:25888]

Sub-pathway: nicotinate D-ribonucleotide from quinolinate
Step 1 of 1: nicotinate-nucleotide diphosphorylase (carboxylating) (EC 2.4.2.19). Genes: EGT50_03990 (A0A438B415)
  nicotinate beta-D-ribonucleotide + CO2 + diphosphate = quinolinate + 5-phospho-alpha-D-ribose 1-diphosphate + 2 H(+) [RHEA:12733]

Sub-pathway: deamido-NAD(+) from nicotinate D-ribonucleotide
Step 1 of 1: nicotinate-nucleotide adenylyltransferase (EC 2.7.7.18). Genes: nadD (EGT50_02785, A0A438B4J4)
  nicotinate beta-D-ribonucleotide + ATP + H(+) = deamido-NAD(+) + diphosphate [RHEA:22860]

Sub-pathway: NAD(+) from deamido-NAD(+) (ammonia route)
Step 1 of 1: NAD(+) synthase (EC 6.3.1.5). Genes: nadE (EGT50_01715, A0A438B311)
  deamido-NAD(+) + NH4(+) + ATP = AMP + diphosphate + NAD(+) + H(+) [RHEA:21188]
